Carbapenem biosynthesis - Halomicronema hongdechloris
KEGG pathway hhg00332
Organism: Halomicronema hongdechloris (Prokaryotes > Bacteria > Cyanobacteriota > Halomicronema)
Derived from the reference map by orthology, which does not show that the pathway is active here.
Only part of this genome's gene assignments is listed here.
Class: Metabolism > Biosynthesis of other secondary metabolites

Carbapenems are broad-spectrum beta-lactam antibiotics, which are often considered as the antibiotics of last resort. A naturally occurring carbapenem, thienamycin, was first discovered in Streptomyces cattleya. This diagram shows how a simple carbapenem, carbapenem-3-carboxylate, is synthesized from malonyl-CoA and pyrroline-5-carboxylate. For structurally complex carbapenems, such as thienamycin, olivanic acid, epi-thienamycin and carbapenems of the OA-6129 group, uncertainty remains about the mechanism and timing for the inversion of the C-5 carbapenam bridgehead, the desaturation of the C-2/C-3 bond and the attachment of the C-2 and C-6 side chains.

Reactions
* L-Glutamate => L-Glutamyl 5-phosphate. ATP + L-Glutamate <=> ADP + L-Glutamyl 5-phosphate (R00239, EC 2.7.2.11). Catalysed by glutamate 5-kinase: proB (XM38_005820).
* L-Glutamyl 5-phosphate => L-Glutamate 5-semialdehyde. L-Glutamate 5-semialdehyde + Orthophosphate + NADP+ <=> L-Glutamyl 5-phosphate + NADPH + H+ (R03313, EC 1.2.1.41). Catalysed by glutamate-5-semialdehyde dehydrogenase: proA (XM38_016790), proA2 (XM38_043110).
